Vitamins and Cofactor Biosynthesis in Nocardia mexicana NBRC 108244
Subsystem of EMBL GEMs Nocardia mexicana NBRC 108244, a genome-scale metabolic model of Nocardia mexicana NBRC 108244. It holds 8 reactions and 7 genes.
The model file names no subsystems; reactions are grouped by the subsystem or pathway that their identifiers have in BiGG, VMH, KEGG or MetaCyc, so a group may be only a fragment of its pathway.

- CoA + H2O -> 2 H+ + Pantetheine 4'-phosphate + Adenosine 3',5'-bisphosphate in the cytosol. Acyl Carrier Protein Synthase (EC 3.6.1.-), encoded by WP_084520284.1.
- 4-Amino-5-hydroxymethyl-2-methylpyrimidine + CTP -> 4-Amino-2-methyl-5-phosphomethylpyrimidine + CDP + H+ in the cytosol. Hydroxymethylpyrimidine kinase (CTP), encoded by WP_068030348.1.
- 4-Amino-5-hydroxymethyl-2-methylpyrimidine + UTP -> 4-Amino-2-methyl-5-phosphomethylpyrimidine + H+ + UDP in the cytosol. Hydroxymethylpyrimidine kinase (UTP), encoded by WP_068030348.1.
- 4-Amino-5-hydroxymethyl-2-methylpyrimidine + GTP -> 4-Amino-2-methyl-5-phosphomethylpyrimidine + GDP + H+ in the cytosol. Hydroxymethylpyrimidine kinase (GTP), encoded by WP_068030348.1.
- 2-C-methyl-D-erythritol 2,4-cyclodiphosphate + H+ + Ferredoxin (reduced form 4:2) -> 1-hydroxy-2-methyl-2-(E)-butenyl 4-diphosphate + H2O + Ferredoxin (oxidized form 4:2) in the cytosol. 2C-methyl-D-erythritol 2,4 cyclodiphosphate dehydratase, encoded by WP_068013537.1.
- D-4'-Phosphopantothenate + CTP + L-Cysteine -> N-((R)-4-Phosphopantothenoyl)-L-cysteine + CDP + H+ + Phosphate in the cytosol. Phosphopantothenate-cysteine ligase (EC 6.3.2.5), encoded by WP_068018713.1 or WP_084520241.1.
- 3 Menaquinone 8 + Protoporphyrinogen IX -> 3 Menaquinol 8 + Protoporphyrin in the cytosol. Protoporphyrinogen oxidase (anaerobic, menaquinone), encoded by WP_068017211.1.
- 3 FAD + Protoporphyrinogen IX -> 3 FADH2 + Protoporphyrin in the cytosol. Protoporphyrinogen oxidase (anaerobic, FAD), encoded by WP_068032734.1.

Genes: WP_084520284.1, WP_068030348.1, WP_068013537.1, WP_068018713.1, WP_084520241.1, WP_068017211.1, WP_068032734.1